Organism: Marinomonas polaris DSM 16579. Proteins placed by automatic annotation (unreviewed entries).

Sub-pathway: ppGpp from GDP
Step 1 of 1: guanosine-3',5'-bis(diphosphate) 3'-diphosphatase (EC 3.1.7.2). Genes: SAMN02745753_01820 (A0A1M5B456)
  guanosine 3',5'-bis(diphosphate) + H2O = GDP + diphosphate + H(+) [RHEA:14253]

Pathway: ppGpp biosynthesis (purine metabolism) in Marinomonas polaris DSM 16579.
